Butanoate metabolism - Blastomonas sp. RAC04
KEGG pathway blas00650
Organism: Blastomonas sp. RAC04 (Prokaryotes > Bacteria > Alphaproteobacteria > Blastomonas)
Genes are placed on KEGG's reference pathway by orthology. The organism may not use every step.
Class: Metabolism > Carbohydrate metabolism

## Ketone body biosynthesis, acetyl-CoA => acetoacetate/3-hydroxybutyrate/acetone (module M00088, partly present)
(1) Acetyl-CoA <=> Acetoacetyl-CoA. 2 Acetyl-CoA <=> CoA + Acetoacetyl-CoA (R00238, EC 2.3.1.9). Catalysed by acetyl-CoA C-acetyltransferase: BSY18_1014, BSY18_1183, BSY18_1650, BSY18_2327, BSY18_2426, BSY18_3597, BSY18_820.
(2) Acetoacetyl-CoA + Acetyl-CoA => (S)-3-Hydroxy-3-methylglutaryl-CoA. Reaction R01978. No gene is listed for this step.
(3) (S)-3-Hydroxy-3-methylglutaryl-CoA => Acetoacetate + Acetyl-CoA. (S)-3-Hydroxy-3-methylglutaryl-CoA <=> Acetyl-CoA + Acetoacetate (R01360, EC 4.1.3.4). Catalysed by hydroxymethylglutaryl-CoA lyase: BSY18_2247, BSY18_3117.
(4) Acetoacetate <=> (R)-3-Hydroxybutanoate. (R)-3-Hydroxybutanoate + NAD+ <=> Acetoacetate + NADH + H+ (R01361, EC 1.1.1.30). Catalysed by 3-hydroxybutyrate dehydrogenase: BSY18_3379.
(5) From the product of step 3: Acetoacetate => Acetone. Acetoacetate <=> Acetone + CO2 (R01366, EC 4.1.1.4). Catalysed by acetoacetate decarboxylase: BSY18_3376, BSY18_3377.

## Further reactions
* Succinate semialdehyde => Succinate. Succinate semialdehyde + NAD+ + H2O <=> Succinate + NADH + H+ (R00713, EC 1.2.1.16). Catalysed by succinate-semialdehyde dehydrogenase / glutarate-semialdehyde dehydrogenase: BSY18_149, BSY18_3494.
* Succinate semialdehyde => Succinate. Succinate semialdehyde + NADP+ + H2O <=> Succinate + NADPH + H+ (R00714, EC 1.2.1.16, 1.2.1.79). Catalysed by succinate-semialdehyde dehydrogenase / glutarate-semialdehyde dehydrogenase: BSY18_149, BSY18_3494.
* Acetoacetate <=> Acetoacetyl-CoA. Succinyl-CoA + Acetoacetate <=> Succinate + Acetoacetyl-CoA (R00410, EC 2.8.3.5). Catalysed by 3-oxoacid CoA-transferase subunit A: BSY18_3, BSY18_3980; 3-oxoacid CoA-transferase subunit B: BSY18_3979, BSY18_6.
* Succinate <=> Fumarate. Quinone + Succinate <=> Hydroquinone + Fumarate (R02164, EC 1.3.5.1). Catalysed by succinate dehydrogenase flavoprotein subunit: sdhA (BSY18_2047); succinate dehydrogenase iron-sulfur subunit: BSY18_119; succinate dehydrogenase cytochrome b subunit: sdhC (BSY18_2049); succinate dehydrogenase membrane anchor subunit: sdhD (BSY18_2048).
* Pyruvate => (S)-2-Acetolactate. (S)-2-Acetolactate + CO2 <=> 2 Pyruvate (R00226, EC 2.2.1.6). Catalysed by acetolactate synthase I/II/III large subunit: BSY18_1442, ilvB (BSY18_41), BSY18_462, BSY18_769; acetolactate synthase I/III small subunit: ilvN (BSY18_40).
* (R)-Acetoin <=> (R,R)-Butane-2,3-diol. (R,R)-Butane-2,3-diol + NAD+ <=> (R)-Acetoin + NADH + H+ (R02946, EC 1.1.1.4). Catalysed by (R,R)-butanediol dehydrogenase / meso-butanediol dehydrogenase / diacetyl reductase: BSY18_809, BSY18_837.
* Diacetyl => (R)-Acetoin. (R)-Acetoin + NAD+ <=> Diacetyl + NADH + H+ (R02855, EC 1.1.1.303). Catalysed by (R,R)-butanediol dehydrogenase / meso-butanediol dehydrogenase / diacetyl reductase: BSY18_809, BSY18_837.
* Pyruvate => Acetyl-CoA. 2 Reduced ferredoxin + Acetyl-CoA + CO2 + 2 H+ <=> 2 Oxidized ferredoxin + Pyruvate + CoA (R01196, EC 1.2.7.11). Catalysed by 2-oxoglutarate/2-oxoacid ferredoxin oxidoreductase subunit alpha: BSY18_467; 2-oxoglutarate/2-oxoacid ferredoxin oxidoreductase subunit beta: BSY18_468.
* Crotonoyl-CoA <=> (S)-3-Hydroxybutanoyl-CoA. (S)-3-Hydroxybutanoyl-CoA <=> Crotonoyl-CoA + H2O (R03026, EC 4.2.1.17). Catalysed by enoyl-CoA hydratase: BSY18_1484; 3-hydroxyacyl-CoA dehydrogenase / enoyl-CoA hydratase / 3-hydroxybutyryl-CoA epimerase: BSY18_2427.
* (S)-3-Hydroxybutanoyl-CoA <=> Acetoacetyl-CoA. (S)-3-Hydroxybutanoyl-CoA + NAD+ <=> Acetoacetyl-CoA + NADH + H+ (R01975, EC 1.1.1.35). Catalysed by 3-hydroxyacyl-CoA dehydrogenase / enoyl-CoA hydratase / 3-hydroxybutyryl-CoA epimerase: BSY18_2427; 3-hydroxyacyl-CoA dehydrogenase: BSY18_1120.
* (S)-3-Hydroxybutanoyl-CoA <=> Acetoacetyl-CoA. (S)-3-Hydroxybutanoyl-CoA + NADP+ <=> Acetoacetyl-CoA + NADPH + H+ (R01976, EC 1.1.1.157). Catalysed by 3-hydroxybutyryl-CoA dehydrogenase: BSY18_1575.
* (S)-3-Hydroxybutanoyl-CoA <=> (R)-3-Hydroxybutanoyl-CoA (R03276, EC 5.1.2.3). Catalysed by 3-hydroxyacyl-CoA dehydrogenase / enoyl-CoA hydratase / 3-hydroxybutyryl-CoA epimerase: BSY18_2427.
* (R)-3-Hydroxybutanoyl-CoA <=> Acetoacetyl-CoA. (R)-3-Hydroxybutanoyl-CoA + NADP+ <=> Acetoacetyl-CoA + NADPH + H+ (R01977, EC 1.1.1.36). Catalysed by acetoacetyl-CoA reductase: phbB (BSY18_3022).
* (R)-3-Hydroxybutanoyl-CoA <=> Poly-beta-hydroxybutyrate. n (R)-3-Hydroxybutanoyl-CoA <=> Poly-beta-hydroxybutyrate + n CoA (R04254, EC 2.3.1.304). Catalysed by poly[(R)-3-hydroxyalkanoate] polymerase subunit PhaC: BSY18_1015, phaC (BSY18_1853), BSY18_1882.
* Poly-beta-hydroxybutyrate <=> (R)-3-((R)-3-Hydroxybutanoyloxy)butanoate. Poly-beta-hydroxybutyrate + H2O <=> Poly[(R)-3-hydroxybutanoate]x + (R)-3-((R)-3-Hydroxybutanoyloxy)butanoate (R05118, EC 3.1.1.75). Catalysed by poly(3-hydroxybutyrate) depolymerase: phaZ (BSY18_918).
* Maleic acid <=> Fumarate (R01087, EC 5.2.1.1). Catalysed by maleate isomerase: BSY18_2910.
* meso-2,3-Butanediol <=> (S)-Acetoin. meso-2,3-Butanediol + NAD+ <=> (S)-Acetoin + NADH + H+ (R10504, EC 1.1.1.-). Catalysed by (R,R)-butanediol dehydrogenase / meso-butanediol dehydrogenase / diacetyl reductase: BSY18_809, BSY18_837.
